A KEGG organism pathway
Organism: Limosilactobacillus gastricus (Prokaryotes > Bacteria > Bacilli > Limosilactobacillus)
The steps and any description are KEGG's general ones. This genome's genes are matched to them by orthology.

Reaction sequence 1
1) D-Galactose <=> alpha-D-Galactose (R10619, EC 5.1.3.3). Catalysed by aldose 1-epimerase: LG045_08655.
2) alpha-D-Galactose => alpha-D-Galactose 1-phosphate. ATP + alpha-D-Galactose <=> ADP + alpha-D-Galactose 1-phosphate (R01092, EC 2.7.1.6). Catalysed by galactokinase: LG045_09130.
3) alpha-D-Galactose 1-phosphate + UDP-glucose <=> UDP-alpha-D-galactose + D-Glucose 1-phosphate. UDP-glucose + alpha-D-Galactose 1-phosphate <=> D-Glucose 1-phosphate + UDP-alpha-D-galactose (R00955, EC 2.7.7.12). Catalysed by UDPglucose--hexose-1-phosphate uridylyltransferase: LG045_09125.
4) UDP-alpha-D-galactose <=> UDP-glucose. UDP-glucose <=> UDP-alpha-D-galactose (R00291, EC 5.1.3.2). Catalysed by UDP-glucose 4-epimerase: galE (LG045_01395).

Further reactions
- UDP-alpha-D-galactose <=> UDP-alpha-D-galactofuranose (R00505, EC 5.4.99.9). Catalysed by UDP-galactopyranose mutase: glf (LG045_02735).
- Galactitol => Galactitol 1-phosphate. Galactitol + Protein N(pi)-phospho-L-histidine <=> Galactitol 1-phosphate + Protein histidine (R05570, EC 2.7.1.200). Catalysed by galactitol PTS system EIIA component: LG045_03150; galactitol PTS system EIIB component: LG045_03160; galactitol PTS system EIIC component: LG045_03155.
- Lactose => alpha-D-Glucose + D-Galactose. Lactose + H2O <=> alpha-D-Glucose + D-Galactose (R01678, EC 3.2.1.23). Catalysed by beta-galactosidase: LG045_07710, LG045_07715.
- alpha-D-Glucose <=> alpha-D-Glucose 6-phosphate. ATP + alpha-D-Glucose <=> ADP + alpha-D-Glucose 6-phosphate (R01786, EC 2.7.1.2). Catalysed by glucokinase: LG045_05740.
- Galactan => D-Galactose. Galactan + H2O <=> D-Galactose + Galactan (R01105, EC 3.2.1.23). Catalysed by beta-galactosidase: LG045_07710, LG045_07715.
- alpha-D-Galactosyl-(1->3)-1D-myo-inositol <=> D-Galactose + myo-Inositol. alpha-D-Galactosyl-(1->3)-1D-myo-inositol + H2O <=> myo-Inositol + D-Galactose (R01194, EC 3.2.1.22). Catalysed by alpha-galactosidase: LG045_09105.
- Raffinose => Sucrose. Raffinose + H2O <=> D-Galactose + Sucrose (R01103, EC 3.2.1.22). Catalysed by alpha-galactosidase: LG045_09105.
- Sucrose => D-Glucose + D-Fructose. Sucrose + H2O <=> D-Fructose + D-Glucose (R00801, EC 3.2.1.10, 3.2.1.20, 3.2.1.26). Catalysed by oligo-1,6-glucosidase: LG045_04975; alpha-glucosidase: LG045_04965; beta-fructofuranosidase: LG045_07440, LG045_07570.
- Raffinose => Melibiose. Raffinose + H2O <=> Melibiose + D-Fructose (R02410, EC 3.2.1.26). Catalysed by beta-fructofuranosidase: LG045_07440, LG045_07570.
- Melibiose => D-Galactose + D-Glucose. Melibiose + H2O <=> D-Galactose + D-Glucose (R01101, EC 3.2.1.22). Catalysed by alpha-galactosidase: LG045_09105.
- Stachyose => D-Galactose + Raffinose. Stachyose + H2O <=> Raffinose + D-Galactose (R03634, EC 3.2.1.22). Catalysed by alpha-galactosidase: LG045_09105.
- Stachyose => D-Gal alpha 1->6D-Gal alpha 1->6D-Glucose. Stachyose + H2O <=> D-Gal alpha 1->6D-Gal alpha 1->6D-Glucose + D-Fructose (R03635, EC 3.2.1.26). Catalysed by beta-fructofuranosidase: LG045_07440, LG045_07570.
- D-Gal alpha 1->6D-Gal alpha 1->6D-Glucose => Melibiose + D-Galactose. D-Gal alpha 1->6D-Gal alpha 1->6D-Glucose + H2O <=> D-Galactose + Melibiose (R05549, EC 3.2.1.22). Catalysed by alpha-galactosidase: LG045_09105.
- D-Glucose 1-phosphate <=> UDP-glucose. UTP + D-Glucose 1-phosphate <=> Diphosphate + UDP-glucose (R00289, EC 2.7.7.9). Catalysed by UTP--glucose-1-phosphate uridylyltransferase: galU (LG045_01550).
- 3-beta-D-Galactosyl-sn-glycerol <=> Glycerol + D-Galactose. 3-beta-D-Galactosyl-sn-glycerol + H2O <=> D-Galactose + Glycerol (R01104, EC 3.2.1.22). Catalysed by alpha-galactosidase: LG045_09105.
- Epimelibiose <=> D-Mannose + D-Galactose. Epimelibiose + H2O <=> D-Mannose + D-Galactose (R01329, EC 3.2.1.22). Catalysed by alpha-galactosidase: LG045_09105.
- Melibiitol <=> D-Sorbitol + D-Galactose. Melibiitol + H2O <=> D-Sorbitol + D-Galactose (R02926, EC 3.2.1.22). Catalysed by alpha-galactosidase: LG045_09105.

This pathway is Galactose metabolism - Limosilactobacillus gastricus.
KEGG pathway lgas00052
Class: Metabolism > Carbohydrate metabolism

Modules complete in this genome
- Galactose degradation, Leloir pathway, galactose => alpha-D-glucose-1P (M00632)
- UDP-Gal biosynthesis, Gal => UDP-Gal (M00554)
- UDP-Galf biosynthesis, UDP-Glc => UDP-Galf (M01004)
